Valine, leucine and isoleucine degradation - Pungitius pungitius (ninespine stickleback)
KEGG pathway ppug00280
Organism: Pungitius pungitius (ninespine stickleback) (Eukaryotes > Animals > Fishes > other Teleostei)
The steps and any description are KEGG's general ones. This genome's genes are matched to them by orthology.
Class: Metabolism > Amino acid metabolism

Leucine degradation, leucine => acetoacetate + acetyl-CoA (module M00036, complete in this genome):
1) L-Leucine <=> 4-Methyl-2-oxopentanoate. L-Leucine + 2-Oxoglutarate <=> 4-Methyl-2-oxopentanoate + L-Glutamate (R01090, EC 2.6.1.42). Catalysed by branched-chain amino acid aminotransferase: bcat1 (119210236), bcat2 (119220378).
2) 4-Methyl-2-oxopentanoate + Enzyme N6-(lipoyl)lysine => [Dihydrolipoyllysine-residue (2-methylpropanoyl)transferase] S-(3-methylbutanoyl)dihydrolipoyllysine. 4-Methyl-2-oxopentanoate + Thiamin diphosphate <=> 3-Methyl-1-hydroxybutyl-ThPP + CO2 (R07601, EC 1.2.4.4). Catalysed by 2-oxoisovalerate dehydrogenase E1 component subunit alpha: bckdha (119209274); 2-oxoisovalerate dehydrogenase E1 component subunit beta: bckdhb (119197643). Then: 3-Methyl-1-hydroxybutyl-ThPP + Enzyme N6-(lipoyl)lysine <=> [Dihydrolipoyllysine-residue (2-methylpropanoyl)transferase] S-(3-methylbutanoyl)dihydrolipoyllysine + Thiamin diphosphate (R07602, EC 1.2.4.4). Catalysed by 2-oxoisovalerate dehydrogenase E1 component subunit alpha: bckdha; 2-oxoisovalerate dehydrogenase E1 component subunit beta: bckdhb.
3) [Dihydrolipoyllysine-residue (2-methylpropanoyl)transferase] S-(3-methylbutanoyl)dihydrolipoyllysine => 3-Methylbutanoyl-CoA + Enzyme N6-(dihydrolipoyl)lysine. 3-Methylbutanoyl-CoA + Enzyme N6-(dihydrolipoyl)lysine <=> CoA + [Dihydrolipoyllysine-residue (2-methylpropanoyl)transferase] S-(3-methylbutanoyl)dihydrolipoyllysine (R04097, EC 2.3.1.168). Catalysed by 2-oxoisovalerate dehydrogenase E2 component (dihydrolipoyl transacylase): dbt (119216948).
4) Enzyme N6-(dihydrolipoyl)lysine => Enzyme N6-(lipoyl)lysine. Enzyme N6-(dihydrolipoyl)lysine + NAD+ <=> Enzyme N6-(lipoyl)lysine + NADH + H+ (R07618, EC 1.8.1.4). Catalysed by dihydrolipoyl dehydrogenase: dldh (119196422).
5) From the product of step 3: 3-Methylbutanoyl-CoA => 3-Methylcrotonyl-CoA. 3-Methylbutanoyl-CoA + FAD <=> 3-Methylcrotonyl-CoA + FADH2 (R04095, EC 1.3.8.4, 1.3.8.7). Catalysed by acyl-CoA dehydrogenase: acadm (119209662); isovaleryl-CoA dehydrogenase: ivd (119227979).
6) 3-Methylcrotonyl-CoA => 3-Methylglutaconyl-CoA. ATP + 3-Methylcrotonyl-CoA + HCO3- <=> ADP + Orthophosphate + 3-Methylglutaconyl-CoA (R04138, EC 6.4.1.4). Catalysed by 3-methylcrotonyl-CoA carboxylase alpha subunit: mccc1 (119217098); 3-methylcrotonyl-CoA carboxylase beta subunit: si:ch211-198n5.11 (119217087), mccc2 (119225480).
7) 3-Methylglutaconyl-CoA <=> (S)-3-Hydroxy-3-methylglutaryl-CoA. (S)-3-Hydroxy-3-methylglutaryl-CoA <=> 3-Methylglutaconyl-CoA + H2O (R02085, EC 4.2.1.18). Catalysed by methylglutaconyl-CoA hydratase: auh (119226643).
8) (S)-3-Hydroxy-3-methylglutaryl-CoA => Acetoacetate. (S)-3-Hydroxy-3-methylglutaryl-CoA <=> Acetyl-CoA + Acetoacetate (R01360, EC 4.1.3.4). Catalysed by hydroxymethylglutaryl-CoA lyase: hmgcll1 (119214088), hmgcl (119227971).

Propanoyl-CoA metabolism, propanoyl-CoA => succinyl-CoA (module M00741, complete in this genome):
1) Propanoyl-CoA => (S)-Methylmalonyl-CoA. ATP + Propanoyl-CoA + HCO3- <=> ADP + Orthophosphate + (S)-Methylmalonyl-CoA (R01859, EC 6.4.1.3). Catalysed by propionyl-CoA carboxylase alpha subunit: pcca (119213997); propionyl-CoA carboxylase beta subunit: pccb (119227464).
2) (S)-Methylmalonyl-CoA <=> (R)-Methylmalonyl-CoA. (R)-Methylmalonyl-CoA <=> (S)-Methylmalonyl-CoA (R02765, EC 5.1.99.1). Catalysed by methylmalonyl-CoA/ethylmalonyl-CoA epimerase: mcee (119227358).
3) (R)-Methylmalonyl-CoA <=> Succinyl-CoA (R00833, EC 5.4.99.2). Catalysed by methylmalonyl-CoA mutase: mmut (119194986).

Further reactions:
* 3-Methyl-2-oxobutanoic acid + Thiamin diphosphate => 2-Methyl-1-hydroxypropyl-ThPP. 3-Methyl-2-oxobutanoic acid + Thiamin diphosphate <=> 2-Methyl-1-hydroxypropyl-ThPP + CO2 (R07599, EC 1.2.4.4). Catalysed by 2-oxoisovalerate dehydrogenase E1 component subunit alpha: bckdha; 2-oxoisovalerate dehydrogenase E1 component subunit beta: bckdhb.
* 2-Methyl-1-hydroxypropyl-ThPP + Enzyme N6-(lipoyl)lysine <=> [Dihydrolipoyllysine-residue (2-methylpropanoyl)transferase] S-(2-methylpropanoyl)dihydrolipoyllysine + Thiamin diphosphate (R07600, EC 1.2.4.4). Catalysed by 2-oxoisovalerate dehydrogenase E1 component subunit alpha: bckdha; 2-oxoisovalerate dehydrogenase E1 component subunit beta: bckdhb.
* (S)-3-Methyl-2-oxopentanoic acid + Thiamin diphosphate => 2-Methyl-1-hydroxybutyl-ThPP. (S)-3-Methyl-2-oxopentanoic acid + Thiamin diphosphate <=> 2-Methyl-1-hydroxybutyl-ThPP + CO2 (R07603, EC 1.2.4.4). Catalysed by 2-oxoisovalerate dehydrogenase E1 component subunit alpha: bckdha; 2-oxoisovalerate dehydrogenase E1 component subunit beta: bckdhb.
* Enzyme N6-(lipoyl)lysine + 2-Methyl-1-hydroxybutyl-ThPP => [Dihydrolipoyllysine-residue (2-methylpropanoyl)transferase] S-(2-methylbutanoyl)dihydrolipoyllysine + Thiamin diphosphate. 2-Methyl-1-hydroxybutyl-ThPP + Enzyme N6-(lipoyl)lysine <=> [Dihydrolipoyllysine-residue (2-methylpropanoyl)transferase] S-(2-methylbutanoyl)dihydrolipoyllysine + Thiamin diphosphate (R07604, EC 1.2.4.4). Catalysed by 2-oxoisovalerate dehydrogenase E1 component subunit alpha: bckdha; 2-oxoisovalerate dehydrogenase E1 component subunit beta: bckdhb.
* [Dihydrolipoyllysine-residue (2-methylpropanoyl)transferase] S-(2-methylbutanoyl)dihydrolipoyllysine => (S)-2-Methylbutanoyl-CoA + Enzyme N6-(dihydrolipoyl)lysine. (S)-2-Methylbutanoyl-CoA + Enzyme N6-(dihydrolipoyl)lysine <=> CoA + [Dihydrolipoyllysine-residue (2-methylpropanoyl)transferase] S-(2-methylbutanoyl)dihydrolipoyllysine (R03174, EC 2.3.1.168). Catalysed by 2-oxoisovalerate dehydrogenase E2 component (dihydrolipoyl transacylase): dbt.
* (S)-2-Methylbutanoyl-CoA => 2-Methylbut-2-enoyl-CoA. (S)-2-Methylbutanoyl-CoA + Acceptor <=> 2-Methylbut-2-enoyl-CoA + Reduced acceptor (R03172, EC 1.3.8.1, 1.3.8.5, 1.3.8.7). Catalysed by butyryl-CoA dehydrogenase: acads (119227043); acyl-CoA dehydrogenase: acadm; short-chain 2-methylacyl-CoA dehydrogenase: acadsb (119213264).
* 2-Methylbut-2-enoyl-CoA => (2S,3S)-3-Hydroxy-2-methylbutanoyl-CoA. (2S,3S)-3-Hydroxy-2-methylbutanoyl-CoA <=> 2-Methylbut-2-enoyl-CoA + H2O (R04204, EC 4.2.1.17). Catalysed by enoyl-CoA hydratase: echs1 (119214324); enoyl-CoA hydratase / 3-hydroxyacyl-CoA dehydrogenase / 3,2-trans-enoyl-CoA isomerase: ehhadh (119228649); enoyl-CoA hydratase / long-chain 3-hydroxyacyl-CoA dehydrogenase: hadhab (119227720).
* (2S,3S)-3-Hydroxy-2-methylbutanoyl-CoA <=> 2-Methylacetoacetyl-CoA. (2S,3S)-3-Hydroxy-2-methylbutanoyl-CoA + NAD+ <=> 2-Methylacetoacetyl-CoA + NADH + H+ (R04203, EC 1.1.1.178, 1.1.1.35). Catalysed by 3-hydroxyacyl-CoA dehydrogenase: hadh (119217779); enoyl-CoA hydratase / 3-hydroxyacyl-CoA dehydrogenase / 3,2-trans-enoyl-CoA isomerase: ehhadh; 3-hydroxyacyl-CoA dehydrogenase / 3-hydroxy-2-methylbutyryl-CoA dehydrogenase: hsd17b10 (119223392).
* 2-Methylacetoacetyl-CoA => Propanoyl-CoA + Acetyl-CoA. Propanoyl-CoA + Acetyl-CoA <=> CoA + 2-Methylacetoacetyl-CoA (R00927, EC 2.3.1.16). Catalysed by acetyl-CoA acyltransferase 2: acaa2 (119225245); acetyl-CoA acyltransferase: hadhb (119194992); acetyl-CoA acyltransferase 1: acaa1 (119217976).
* Acetyl-CoA <=> Acetoacetyl-CoA. 2 Acetyl-CoA <=> CoA + Acetoacetyl-CoA (R00238, EC 2.3.1.16, 2.3.1.9). Catalysed by acetyl-CoA C-acetyltransferase: acat2 (119194968), acat1 (119206981); acetyl-CoA acyltransferase 2: acaa2; acetyl-CoA acyltransferase: hadhb; acetyl-CoA acyltransferase 1: acaa1.
* Acetyl-CoA + Acetoacetyl-CoA => (S)-3-Hydroxy-3-methylglutaryl-CoA. (S)-3-Hydroxy-3-methylglutaryl-CoA + CoA <=> Acetyl-CoA + H2O + Acetoacetyl-CoA (R01978, EC 2.3.3.10). Catalysed by hydroxymethylglutaryl-CoA synthase: hmgcs1 (119226636).
* [Dihydrolipoyllysine-residue (2-methylpropanoyl)transferase] S-(2-methylpropanoyl)dihydrolipoyllysine => 2-Methylpropanoyl-CoA + Enzyme N6-(dihydrolipoyl)lysine. 2-Methylpropanoyl-CoA + Enzyme N6-(dihydrolipoyl)lysine <=> CoA + [Dihydrolipoyllysine-residue (2-methylpropanoyl)transferase] S-(2-methylpropanoyl)dihydrolipoyllysine (R02662, EC 2.3.1.168). Catalysed by 2-oxoisovalerate dehydrogenase E2 component (dihydrolipoyl transacylase): dbt.
* 2-Methylpropanoyl-CoA => 2-Methylprop-2-enoyl-CoA. 2-Methylpropanoyl-CoA + Acceptor <=> 2-Methylprop-2-enoyl-CoA + Reduced acceptor (R02661, EC 1.3.8.1, 1.3.8.5, 1.3.8.7, 1.3.99.-). Catalysed by butyryl-CoA dehydrogenase: acads; acyl-CoA dehydrogenase: acadm; short-chain 2-methylacyl-CoA dehydrogenase: acadsb; isobutyryl-CoA dehydrogenase: acad8 (119215913).
* 2-Methylprop-2-enoyl-CoA => (S)-3-Hydroxyisobutyryl-CoA. 2-Methylprop-2-enoyl-CoA + H2O <=> (S)-3-Hydroxyisobutyryl-CoA (R04224, EC 4.2.1.17). Catalysed by enoyl-CoA hydratase: echs1; enoyl-CoA hydratase / 3-hydroxyacyl-CoA dehydrogenase / 3,2-trans-enoyl-CoA isomerase: ehhadh; enoyl-CoA hydratase / long-chain 3-hydroxyacyl-CoA dehydrogenase: hadhab.
* (S)-3-Hydroxyisobutyryl-CoA => (S)-3-Hydroxyisobutyrate. (S)-3-Hydroxyisobutyryl-CoA + H2O <=> CoA + (S)-3-Hydroxyisobutyrate (R05064, EC 3.1.2.4). Catalysed by 3-hydroxyisobutyryl-CoA hydrolase: hibch (119228651).
* (S)-3-Hydroxyisobutyrate <=> (S)-Methylmalonate semialdehyde. (S)-3-Hydroxyisobutyrate + NAD+ <=> (S)-Methylmalonate semialdehyde + NADH + H+ (R05066, EC 1.1.1.31). Catalysed by 3-hydroxyisobutyrate dehydrogenase: hibadhb (119198015), hibadha (119219332).
* (S)-Methylmalonate semialdehyde => Methylmalonate. (S)-Methylmalonate semialdehyde + NAD+ + H2O <=> Methylmalonate + NADH + H+ (R03869, EC 1.2.1.3). Catalysed by aldehyde dehydrogenase (NAD+): 119197682, aldh3a2b (119215523), 119218555, aldh16a1 (119220989), 119221571; aldehyde dehydrogenase family 9 member A1: aldh9a1b (119209085), aldh9a1a.1 (119216616); aldehyde dehydrogenase family 7 member A1: aldh7a1 (119216332).
* Methylmalonate => (R)-Methylmalonyl-CoA. Methylmalonate + CoA + ATP <=> (R)-Methylmalonyl-CoA + AMP + Diphosphate (R03383, EC 6.2.1.-). Catalysed by malonyl-CoA/methylmalonyl-CoA synthetase: acsf3 (119196609).
* (S)-Methylmalonate semialdehyde => Methylmalonate. Methylmalonate + Hydrogen peroxide <=> (S)-Methylmalonate semialdehyde + Oxygen + H2O (R03871, EC 1.2.3.1). Catalysed by aldehyde oxidase: aox6 (119219585).
* 3-Methylcrotonyl-CoA <=> 3-Hydroxyisovaleryl-CoA. 3-Hydroxyisovaleryl-CoA <=> 3-Methylcrotonyl-CoA + H2O (R04137, EC 4.2.1.17). Catalysed by enoyl-CoA hydratase: echs1; enoyl-CoA hydratase / 3-hydroxyacyl-CoA dehydrogenase / 3,2-trans-enoyl-CoA isomerase: ehhadh; enoyl-CoA hydratase / long-chain 3-hydroxyacyl-CoA dehydrogenase: hadhab.
* Acetoacetate <=> Acetoacetyl-CoA. Succinyl-CoA + Acetoacetate <=> Succinate + Acetoacetyl-CoA (R00410, EC 2.8.3.5). Catalysed by 3-oxoacid CoA-transferase: oxct1a (119224612).
* Acetoacetate => Acetoacetyl-CoA. ATP + Acetoacetate + CoA <=> AMP + Diphosphate + Acetoacetyl-CoA (R01357, EC 6.2.1.16). Catalysed by acetoacetyl-CoA synthetase: aacs (119224534).
* L-Valine <=> 3-Methyl-2-oxobutanoic acid. L-Valine + 2-Oxoglutarate <=> 3-Methyl-2-oxobutanoic acid + L-Glutamate (R01214, EC 2.6.1.42). Catalysed by branched-chain amino acid aminotransferase: bcat1, bcat2.
* (R)-3-Amino-2-methylpropanoate <=> 2-Methyl-3-oxopropanoate. (R)-3-Amino-2-methylpropanoate + Pyruvate <=> 2-Methyl-3-oxopropanoate + L-Alanine (R02050, EC 2.6.1.40). Catalysed by alanine-glyoxylate transaminase / (R)-3-amino-2-methylpropionate-pyruvate transaminase: 119226982, 119226992.
* 2-Methyl-3-oxopropanoate => Propanoyl-CoA. 2-Methyl-3-oxopropanoate + CoA + NAD+ <=> Propanoyl-CoA + CO2 + NADH + H+ (R00922, EC 1.2.1.27). Catalysed by malonate-semialdehyde dehydrogenase (acetylating) / methylmalonate-semialdehyde dehydrogenase: aldh6a1 (119194565).
* L-Isoleucine => (S)-3-Methyl-2-oxopentanoic acid. L-Isoleucine + H2O + Oxygen <=> (S)-3-Methyl-2-oxopentanoic acid + Ammonia + Hydrogen peroxide (R02197, EC 1.4.3.2). Catalysed by L-amino-acid oxidase: il4i1 (119209117), 119222932.
* L-Isoleucine <=> (S)-3-Methyl-2-oxopentanoic acid. L-Isoleucine + 2-Oxoglutarate <=> (S)-3-Methyl-2-oxopentanoic acid + L-Glutamate (R02199, EC 2.6.1.42). Catalysed by branched-chain amino acid aminotransferase: bcat1, bcat2.
* L-3-Aminoisobutanoate <=> (S)-Methylmalonate semialdehyde. L-3-Aminoisobutanoate + 2-Oxoglutarate <=> (S)-Methylmalonate semialdehyde + L-Glutamate (R04188, EC 2.6.1.22). Catalysed by 4-aminobutyrate aminotransferase / (S)-3-amino-2-methylpropionate transaminase: abat (119220142).

Modules complete in this genome:
* Leucine degradation, leucine => acetoacetate + acetyl-CoA (M00036)
* Propanoyl-CoA metabolism, propanoyl-CoA => succinyl-CoA (M00741)
